Pentose and glucuronate interconversion in Pseudarthrobacter psychrotolerans

Class: Carbohydrate metabolism. Proteins placed by automatic annotation (unreviewed entries).

Member: glucuronate isomerase (EC 5.3.1.12). Genes: uxaC (GU243_18920, A0A6P1NP31)
  D-glucuronate = D-fructuronate [RHEA:13049]
